Purine metabolism - Psychromicrobium lacuslunae
KEGG pathway ari00230
Organism: Psychromicrobium lacuslunae (Prokaryotes > Bacteria > Actinomycetota > Psychromicrobium)
Derived from the reference map by orthology, which does not show that the pathway is active here.
Class: Metabolism > Nucleotide metabolism

Guanine ribonucleotide biosynthesis, IMP => GDP,GTP (module M00050, complete in this genome)
Step 1: IMP => Xanthosine 5'-phosphate. IMP + NAD+ + H2O <=> Xanthosine 5'-phosphate + NADH + H+ (R01130, EC 1.1.1.205). Catalysed by IMP dehydrogenase: UM93_09210, UM93_09215.
Step 2: Xanthosine 5'-phosphate => GMP. ATP + Xanthosine 5'-phosphate + Ammonia <=> AMP + Diphosphate + GMP (R01230, EC 6.3.5.2). Catalysed by GMP synthase (glutamine-hydrolysing): guaA (UM93_09155), UM93_13980, UM93_07875. Alternatively: ATP + Xanthosine 5'-phosphate + L-Glutamine + H2O <=> AMP + Diphosphate + GMP + L-Glutamate (R01231, EC 6.3.5.2). Catalysed by GMP synthase (glutamine-hydrolysing): guaA, UM93_13980, UM93_07875.
Step 3: GMP <=> GDP. ATP + GMP <=> ADP + GDP (R00332, EC 2.7.4.8). Catalysed by guanylate kinase: UM93_04745.
Step 4: GDP <=> GTP. ATP + GDP <=> ADP + GTP (R00330, EC 2.7.4.6). Catalysed by nucleoside-diphosphate kinase: UM93_05695.

Adenine ribonucleotide biosynthesis, IMP => ADP,ATP (module M00049, complete in this genome)
Step 1: IMP => N6-(1,2-Dicarboxyethyl)-AMP. GTP + IMP + L-Aspartate <=> GDP + Orthophosphate + N6-(1,2-Dicarboxyethyl)-AMP (R01135, EC 6.3.4.4). Catalysed by adenylosuccinate synthase: UM93_15415.
Step 2: N6-(1,2-Dicarboxyethyl)-AMP => AMP. N6-(1,2-Dicarboxyethyl)-AMP <=> Fumarate + AMP (R01083, EC 4.3.2.2). Catalysed by adenylosuccinate lyase: UM93_12300.
Step 3: AMP <=> ADP. ATP + AMP <=> 2 ADP (R00127, EC 2.7.4.3). Catalysed by adenylate kinase: UM93_09580.
Step 4: ADP <=> ATP. ATP + NDP <=> ADP + Nucleoside triphosphate (R00331, EC 2.7.4.6). Catalysed by nucleoside-diphosphate kinase: UM93_05695.

Deoxyribonucleotide biosynthesis, ADP/GDP/CDP/UDP => dATP/dGTP/dCTP/dUTP (module M00053, complete in this genome)
Step 1: ADP => dADP. dADP + Thioredoxin disulfide + H2O <=> Thioredoxin + ADP (R02017, EC 1.17.4.1). Catalysed by ribonucleoside-diphosphate reductase alpha chain: UM93_05440; ribonucleoside-diphosphate reductase beta chain: UM93_05435.
Step 2: dADP <=> dATP. ATP + dADP <=> ADP + dATP (R01137, EC 2.7.4.6). Catalysed by nucleoside-diphosphate kinase: UM93_05695.
Step 3: New starting compound: GDP => dGDP. dGDP + Thioredoxin disulfide + H2O <=> GDP + Thioredoxin (R02019, EC 1.17.4.1). Catalysed by ribonucleoside-diphosphate reductase alpha chain: UM93_05440; ribonucleoside-diphosphate reductase beta chain: UM93_05435.
Step 4: dGDP <=> dGTP. ATP + dGDP <=> ADP + dGTP (R01857, EC 2.7.4.6). Catalysed by nucleoside-diphosphate kinase: UM93_05695.
Step 5: New starting compound: CDP => dCDP. dCDP + Thioredoxin disulfide + H2O <=> Thioredoxin + CDP (R02024, EC 1.17.4.1). Catalysed by ribonucleoside-diphosphate reductase alpha chain: UM93_05440; ribonucleoside-diphosphate reductase beta chain: UM93_05435.
Step 6: dCDP => dCTP. ATP + dCDP <=> ADP + dCTP (R02326, EC 2.7.4.6). Catalysed by nucleoside-diphosphate kinase: UM93_05695.
Step 7: New starting compound: UDP => dUDP. dUDP + Thioredoxin disulfide + H2O <=> Thioredoxin + UDP (R02018, EC 1.17.4.1). Catalysed by ribonucleoside-diphosphate reductase alpha chain: UM93_05440; ribonucleoside-diphosphate reductase beta chain: UM93_05435.
Step 8: dUDP => dUTP. ATP + dUDP <=> ADP + dUTP (R02331, EC 2.7.4.6). Catalysed by nucleoside-diphosphate kinase: UM93_05695.

De novo purine biosynthesis, PRPP + glutamine => IMP (module M00048, partly present)
Step 1: 5-Phospho-alpha-D-ribose 1-diphosphate + L-Glutamine => 5-Phosphoribosylamine. 5-Phosphoribosylamine + Diphosphate + L-Glutamate <=> L-Glutamine + 5-Phospho-alpha-D-ribose 1-diphosphate + H2O (R01072, EC 2.4.2.14). Catalysed by amidophosphoribosyltransferase: UM93_11515.
Step 2: 5-Phosphoribosylamine => 5'-Phosphoribosylglycinamide. Reaction R04144. No gene is listed for this step.
Step 3: 5'-Phosphoribosylglycinamide => 5'-Phosphoribosyl-N-formylglycinamide. 10-Formyltetrahydrofolate + 5'-Phosphoribosylglycinamide <=> Tetrahydrofolate + 5'-Phosphoribosyl-N-formylglycinamide (R04325, EC 2.1.2.2). Catalysed by phosphoribosylglycinamide formyltransferase 1: UM93_16655.
Step 4: 5'-Phosphoribosyl-N-formylglycinamide => 2-(Formamido)-N1-(5'-phosphoribosyl)acetamidine. ATP + 5'-Phosphoribosyl-N-formylglycinamide + L-Glutamine + H2O <=> ADP + Orthophosphate + 2-(Formamido)-N1-(5'-phosphoribosyl)acetamidine + L-Glutamate (R04463, EC 6.3.5.3). Catalysed by phosphoribosylformylglycinamidine synthase subunit PurS: UM93_15480; phosphoribosylformylglycinamidine synthase subunit PurQ / glutaminase: UM93_15475; phosphoribosylformylglycinamidine synthase subunit PurL: UM93_15470.
Step 5: 2-(Formamido)-N1-(5'-phosphoribosyl)acetamidine => Aminoimidazole ribotide. ATP + 2-(Formamido)-N1-(5'-phosphoribosyl)acetamidine <=> ADP + Orthophosphate + Aminoimidazole ribotide (R04208, EC 6.3.3.1). Catalysed by phosphoribosylformylglycinamidine cyclo-ligase: UM93_11520.
Step 6: Aminoimidazole ribotide => 5-Carboxyamino-1-(5-phospho-D-ribosyl)imidazole. ATP + Aminoimidazole ribotide + HCO3- <=> ADP + Orthophosphate + 5-Carboxyamino-1-(5-phospho-D-ribosyl)imidazole (R07404, EC 6.3.4.18). Catalysed by 5-(carboxyamino)imidazole ribonucleotide synthase: UM93_00560.
Step 7: 5-Carboxyamino-1-(5-phospho-D-ribosyl)imidazole <=> 1-(5-Phospho-D-ribosyl)-5-amino-4-imidazolecarboxylate (R07405, EC 5.4.99.18). Catalysed by 5-(carboxyamino)imidazole ribonucleotide mutase: UM93_00555.
Step 8: 1-(5-Phospho-D-ribosyl)-5-amino-4-imidazolecarboxylate <=> 1-(5'-Phosphoribosyl)-5-amino-4-(N-succinocarboxamide)-imidazole. ATP + 1-(5-Phospho-D-ribosyl)-5-amino-4-imidazolecarboxylate + L-Aspartate <=> ADP + Orthophosphate + 1-(5'-Phosphoribosyl)-5-amino-4-(N-succinocarboxamide)-imidazole (R04591, EC 6.3.2.6). Catalysed by phosphoribosylaminoimidazole-succinocarboxamide synthase: UM93_11485.
Step 9: 1-(5'-Phosphoribosyl)-5-amino-4-(N-succinocarboxamide)-imidazole <=> 1-(5'-Phosphoribosyl)-5-amino-4-imidazolecarboxamide. 1-(5'-Phosphoribosyl)-5-amino-4-(N-succinocarboxamide)-imidazole <=> Fumarate + 1-(5'-Phosphoribosyl)-5-amino-4-imidazolecarboxamide (R04559, EC 4.3.2.2). Catalysed by adenylosuccinate lyase: UM93_12300.
Step 10: 1-(5'-Phosphoribosyl)-5-amino-4-imidazolecarboxamide => 1-(5'-Phosphoribosyl)-5-formamido-4-imidazolecarboxamide. 10-Formyltetrahydrofolate + 1-(5'-Phosphoribosyl)-5-amino-4-imidazolecarboxamide <=> Tetrahydrofolate + 1-(5'-Phosphoribosyl)-5-formamido-4-imidazolecarboxamide (R04560, EC 2.1.2.3). Catalysed by phosphoribosylaminoimidazolecarboxamide formyltransferase / IMP cyclohydrolase: purH (UM93_16740).
Step 11: 1-(5'-Phosphoribosyl)-5-formamido-4-imidazolecarboxamide <=> IMP. IMP + H2O <=> 1-(5'-Phosphoribosyl)-5-formamido-4-imidazolecarboxamide (R01127, EC 3.5.4.10). Catalysed by phosphoribosylaminoimidazolecarboxamide formyltransferase / IMP cyclohydrolase: purH.

Adenine ribonucleotide degradation, AMP => Urate (module M00958, partly present)
Step 1: AMP => IMP. Reaction R00181. No gene is listed for this step.
Step 2: IMP => Inosine. IMP + H2O <=> Inosine + Orthophosphate (R01126, EC 3.1.3.5). Catalysed by 5'-nucleotidase: UM93_12325; 5'-nucleotidase: UM93_15375.
Step 3: From the substrate of step 1: AMP => Adenosine. AMP + H2O <=> Adenosine + Orthophosphate (R00183, EC 3.1.3.5). Catalysed by 5'-nucleotidase: UM93_12325; 5'-nucleotidase: UM93_15375.
Step 4: Adenosine => Inosine. Adenosine + H2O <=> Inosine + Ammonia (R01560, EC 3.5.4.4). Catalysed by adenosine deaminase: UM93_00355; purine-nucleoside/S-methyl-5'-thioadenosine phosphorylase / adenosine deaminase: UM93_02885.
Step 5: Inosine <=> Hypoxanthine. Inosine + Orthophosphate <=> Hypoxanthine + alpha-D-Ribose 1-phosphate (R01863, EC 2.4.2.1). Catalysed by purine-nucleoside phosphorylase: UM93_00825; purine-nucleoside phosphorylase: UM93_11560; purine-nucleoside/S-methyl-5'-thioadenosine phosphorylase / adenosine deaminase: UM93_02885.
Step 6: Hypoxanthine => Xanthine. Reaction R01768 or R01769. No gene is listed for this step.
Step 7: Xanthine => Urate. Reaction R02103 or R02107. No gene is listed for this step.

Guanine ribonucleotide degradation, GMP => Urate (module M00959, partly present)
Step 1: GMP => Guanosine. GMP + H2O <=> Guanosine + Orthophosphate (R01227, EC 3.1.3.5). Catalysed by 5'-nucleotidase: UM93_12325; 5'-nucleotidase: UM93_15375.
Step 2: Guanosine <=> Guanine. Guanosine + Orthophosphate <=> Guanine + alpha-D-Ribose 1-phosphate (R02147, EC 2.4.2.1). Catalysed by purine-nucleoside phosphorylase: UM93_00825; purine-nucleoside phosphorylase: UM93_11560; purine-nucleoside/S-methyl-5'-thioadenosine phosphorylase / adenosine deaminase: UM93_02885.
Step 3: Guanine => Xanthine. Reaction R01676. No gene is listed for this step.
Step 4: Xanthine => Urate. Reaction R02103 or R02107. No gene is listed for this step.

Further reactions
* D-Ribose 5-phosphate => 5-Phospho-alpha-D-ribose 1-diphosphate. ATP + D-Ribose 5-phosphate <=> AMP + 5-Phospho-alpha-D-ribose 1-diphosphate (R01049, EC 2.7.6.1). Catalysed by ribose-phosphate pyrophosphokinase: UM93_00700, UM93_10615.
* 1-(5'-Phosphoribosyl)-5-amino-4-imidazolecarboxamide <=> 5-Amino-4-imidazolecarboxyamide. 1-(5'-Phosphoribosyl)-5-amino-4-imidazolecarboxamide + Diphosphate <=> 5-Amino-4-imidazolecarboxyamide + 5-Phospho-alpha-D-ribose 1-diphosphate (R04378, EC 2.4.2.7). Catalysed by adenine phosphoribosyltransferase: UM93_02180.
* Hypoxanthine => IMP. IMP + Diphosphate <=> Hypoxanthine + 5-Phospho-alpha-D-ribose 1-diphosphate (R01132, EC 2.4.2.8). Catalysed by hypoxanthine phosphoribosyltransferase: UM93_14180.
* Adenine <=> Deoxyadenosine. Deoxyadenosine + Orthophosphate <=> Adenine + 2-Deoxy-D-ribose 1-phosphate (R02557, EC 2.4.2.1). Catalysed by purine-nucleoside phosphorylase: UM93_00825; purine-nucleoside phosphorylase: UM93_11560.
* dAMP <=> dADP. ATP + dAMP <=> ADP + dADP (R01547, EC 2.7.4.3). Catalysed by adenylate kinase: UM93_09580.
* dAMP <=> Deoxyadenosine. dAMP + H2O <=> Deoxyadenosine + Orthophosphate (R02088, EC 3.1.3.5). Catalysed by 5'-nucleotidase: UM93_12325; 5'-nucleotidase: UM93_15375.
* Deoxyadenosine => Deoxyinosine. Deoxyadenosine + H2O <=> Deoxyinosine + Ammonia (R02556, EC 3.5.4.4). Catalysed by adenosine deaminase: UM93_00355.
* Deoxyinosine <=> Hypoxanthine. Deoxyinosine + Orthophosphate <=> Hypoxanthine + 2-Deoxy-D-ribose 1-phosphate (R02748, EC 2.4.2.1). Catalysed by purine-nucleoside phosphorylase: UM93_00825; purine-nucleoside phosphorylase: UM93_11560.
* AMP <=> Adenine. AMP + Diphosphate <=> Adenine + 5-Phospho-alpha-D-ribose 1-diphosphate (R00190, EC 2.4.2.7). Catalysed by adenine phosphoribosyltransferase: UM93_02180.
* Inosine => Hypoxanthine. Inosine + H2O <=> Hypoxanthine + D-Ribose (R01770, EC 3.2.2.1). Catalysed by purine nucleosidase: UM93_10245.
* Adenosine => Adenine. Adenosine + H2O <=> Adenine + D-Ribose (R01245, EC 3.2.2.1). Catalysed by purine nucleosidase: UM93_10245.
* Adenosine <=> Adenine. Adenosine + Orthophosphate <=> Adenine + alpha-D-Ribose 1-phosphate (R01561, EC 2.4.2.1). Catalysed by purine-nucleoside phosphorylase: UM93_00825; purine-nucleoside phosphorylase: UM93_11560; purine-nucleoside/S-methyl-5'-thioadenosine phosphorylase / adenosine deaminase: UM93_02885.
* Xanthine => Xanthosine 5'-phosphate. Xanthosine 5'-phosphate + Diphosphate <=> Xanthine + 5-Phospho-alpha-D-ribose 1-diphosphate (R02142, EC 2.4.2.8). Catalysed by hypoxanthine phosphoribosyltransferase: UM93_14180.
* Xanthosine 5'-phosphate => Xanthosine. Xanthosine 5'-phosphate + H2O <=> Xanthosine + Orthophosphate (R02719, EC 3.1.3.5). Catalysed by 5'-nucleotidase: UM93_12325; 5'-nucleotidase: UM93_15375.
* Xanthosine => Xanthine. Xanthosine + H2O <=> Xanthine + D-Ribose (R02143, EC 3.2.2.1). Catalysed by purine nucleosidase: UM93_10245.
* Xanthosine <=> Xanthine. Xanthosine + Orthophosphate <=> Xanthine + alpha-D-Ribose 1-phosphate (R02297, EC 2.4.2.1). Catalysed by purine-nucleoside phosphorylase: UM93_00825; purine-nucleoside phosphorylase: UM93_11560.
* ADP => P1,P4-Bis(5'-adenosyl)tetraphosphate. ADP + ATP <=> Orthophosphate + P1,P4-Bis(5'-adenosyl)tetraphosphate (R00126, EC 2.7.7.53). Catalysed by ATP adenylyltransferase: UM93_04480.
* ATP => 3',5'-Cyclic AMP. ATP <=> 3',5'-Cyclic AMP + Diphosphate (R00089, EC 4.6.1.1). Catalysed by adenylate cyclase: UM93_00900.
* GMP => IMP. IMP + Ammonia + NADP+ <=> GMP + NADPH + H+ (R01134, EC 1.7.1.7). Catalysed by GMP reductase: UM93_07345.
* Guanosine => Guanine. Guanosine + H2O <=> Guanine + D-Ribose (R01677, EC 3.2.2.1). Catalysed by purine nucleosidase: UM93_10245.
* Guanine => GMP. GMP + Diphosphate <=> Guanine + 5-Phospho-alpha-D-ribose 1-diphosphate (R01229, EC 2.4.2.8). Catalysed by hypoxanthine phosphoribosyltransferase: UM93_14180.
* dGTP => dGMP. dGTP + H2O <=> dGMP + Diphosphate (R01855, EC 3.6.1.-). Catalysed by XTP/dITP diphosphohydrolase: UM93_07005.
* dGMP <=> Deoxyguanosine. dGMP + H2O <=> Deoxyguanosine + Orthophosphate (R01968, EC 3.1.3.5). Catalysed by 5'-nucleotidase: UM93_12325; 5'-nucleotidase: UM93_15375.
* dGMP <=> dGDP. ATP + dGMP <=> ADP + dGDP (R02090, EC 2.7.4.8). Catalysed by guanylate kinase: UM93_04745.
* N6-Succino-2-amino-2'-deoxyadenylate => dZMP. N6-Succino-2-amino-2'-deoxyadenylate <=> dZMP + Fumarate (R12851, EC 4.3.2.2). Catalysed by adenylosuccinate lyase: UM93_12300.
* dZMP => dZDP. dZMP + ATP <=> dZDP + ADP (R12852, EC 2.7.4.8). Catalysed by guanylate kinase: UM93_04745.
* dZDP => dZTP. dZDP + ATP <=> dZTP + ADP (R12853, EC 2.7.4.6). Catalysed by nucleoside-diphosphate kinase: UM93_05695.
* Deoxyguanosine <=> Guanine. Deoxyguanosine + Orthophosphate <=> Guanine + 2-Deoxy-D-ribose 1-phosphate (R01969, EC 2.4.2.1). Catalysed by purine-nucleoside phosphorylase: UM93_00825; purine-nucleoside phosphorylase: UM93_11560.
* dGTP => Deoxyguanosine. dGTP + H2O <=> Deoxyguanosine + Triphosphate (R01856, EC 3.1.5.1). Catalysed by dGTPase: UM93_01125.
* GTP => Guanosine 3'-diphosphate 5'-triphosphate. ATP + GTP <=> AMP + Guanosine 3'-diphosphate 5'-triphosphate (R00429, EC 2.7.6.5). Catalysed by GTP diphosphokinase / guanosine-3',5'-bis(diphosphate) 3'-diphosphatase: UM93_04560.
* Guanosine 3'-diphosphate 5'-triphosphate <=> Guanosine 3',5'-bis(diphosphate). Guanosine 3'-diphosphate 5'-triphosphate + H2O <=> Guanosine 3',5'-bis(diphosphate) + Orthophosphate (R03409, EC 3.6.1.11, 3.6.1.40). Catalysed by exopolyphosphatase / guanosine-5'-triphosphate,3'-diphosphate pyrophosphatase: UM93_00390, UM93_11195.
* Guanosine 3',5'-bis(diphosphate) <=> GDP. Guanosine 3',5'-bis(diphosphate) + H2O <=> GDP + Diphosphate (R00336, EC 3.1.7.2). Catalysed by GTP diphosphokinase / guanosine-3',5'-bis(diphosphate) 3'-diphosphatase: UM93_04560.
* GTP => 3',5'-Cyclic GMP. GTP <=> 3',5'-Cyclic GMP + Diphosphate (R00434, EC 4.6.1.1). Catalysed by adenylate cyclase: UM93_00900.
* IDP <=> ITP. ATP + IDP <=> ADP + ITP (R00722, EC 2.7.4.6). Catalysed by nucleoside-diphosphate kinase: UM93_05695.
* ITP => IMP. ITP + H2O <=> IMP + Diphosphate (R00720, EC 3.6.1.66). Catalysed by XTP/dITP diphosphohydrolase: UM93_07005.
* ADP-ribose => D-Ribose 5-phosphate. ADP-ribose + H2O <=> AMP + D-Ribose 5-phosphate (R01054, EC 3.6.1.13, 3.6.1.-). Catalysed by ADP-ribose diphosphatase: UM93_03315.
* alpha-D-Ribose 1-phosphate <=> D-Ribose 5-phosphate (R01057, EC 5.4.2.2). Catalysed by phosphoglucomutase: UM93_14090.
* XTP => Xanthosine 5'-phosphate. XTP + H2O <=> Xanthosine 5'-phosphate + Diphosphate (R02720, EC 3.6.1.66). Catalysed by XTP/dITP diphosphohydrolase: UM93_07005.
* dIDP <=> dITP. ATP + dIDP <=> ADP + dITP (R03530, EC 2.7.4.6). Catalysed by nucleoside-diphosphate kinase: UM93_05695.
* dITP => 2'-Deoxyinosine 5'-phosphate. dITP + H2O <=> 2'-Deoxyinosine 5'-phosphate + Diphosphate (R03531, EC 3.6.1.66). Catalysed by XTP/dITP diphosphohydrolase: UM93_07005.
* Sulfate => Adenylyl sulfate. ATP + Sulfate <=> Diphosphate + Adenylyl sulfate (R00529, EC 2.7.7.4). Catalysed by sulfate adenylyltransferase subunit 1: UM93_10710; sulfate adenylyltransferase subunit 2: UM93_10715.
* Adenylyl sulfate => P1,P4-Bis(5'-adenosyl)tetraphosphate. Adenylyl sulfate + ATP <=> Sulfate + P1,P4-Bis(5'-adenosyl)tetraphosphate (R01618, EC 2.7.7.53). Catalysed by ATP adenylyltransferase: UM93_04480.

Modules complete in this genome
* Adenine ribonucleotide biosynthesis, IMP => ADP,ATP (M00049)
* Guanine ribonucleotide biosynthesis, IMP => GDP,GTP (M00050)
* Deoxyribonucleotide biosynthesis, ADP/GDP/CDP/UDP => dATP/dGTP/dCTP/dUTP (M00053)
* PRPP biosynthesis, ribose-5P => PRPP (M00005)
